UMP biosynthesis via salvage pathway in Apis cerana

Class: Pyrimidine metabolism. Proteins placed by automatic annotation (unreviewed entries).

Sub-pathway: UMP from uridine
Step 1 of 1: uridine/cytidine kinase (EC 2.7.1.48). Genes: ACCB05006 (V9IFB5)
  cytidine + ATP = CMP + ADP + H(+) [RHEA:24674]
  uridine + ATP = UMP + ADP + H(+) [RHEA:16825]
